Pathway: Efferocytosis - Congregibacter brevis
KEGG pathway cbrv04148
Organism: Congregibacter brevis (Prokaryotes > Bacteria > other Gammaproteobacteria > Congregibacter)
Genes are placed on KEGG's reference pathway by orthology. The organism may not use every step.
Only part of this genome's gene assignments is listed here.
Class: Cellular Processes > Transport and catabolism

## Genes
* petA (R0137_07240): ubiquinol-cytochrome c reductase iron-sulfur subunit [K00411; EC 7.1.1.8]
